DUMP biosynthesis in Podospora anserina S mat+

Class: Pyrimidine metabolism. Proteins placed by automatic annotation (unreviewed entries).

Sub-pathway: dUMP from dCTP (dUTP route)
Step 2 of 2: dUTP diphosphatase (EC 3.6.1.23). Genes: B2AYF2
  dUTP + H2O = dUMP + diphosphate + H(+) [RHEA:10248]
